Biotin biosynthesis in Natrinema halophilum

Class: Cofactor biosynthesis. Proteins placed by automatic annotation (unreviewed entries).

Sub-pathway: biotin from 7,8-diaminononanoate
Step 1 of 2: dethiobiotin synthase (EC 6.3.3.3). Genes: bioD (HYG82_03410, A0A7D5KJD5)
  (7R,8S)-7,8-diammoniononanoate + CO2 + ATP = (4R,5S)-dethiobiotin + ADP + phosphate + 3 H(+) [RHEA:15805]
Step 2 of 2: biotin synthase (EC 2.8.1.6). Genes: bioB (HYG82_03425, A0A7D5KYX8)
  (4R,5S)-dethiobiotin + (sulfur carrier)-SH + 2 reduced [2Fe-2S]-[ferredoxin] + 2 S-adenosyl-L-methionine = (sulfur carrier)-H + biotin + 2 5'-deoxyadenosine + 2 L-methionine + 2 oxidized [2Fe-2S]-[ferredoxin] [RHEA:22060]
